DNA damage response > nucleotide excision repair (NER) > transcription-coupled nucleotide excision repair (TC-NER) > deubiquitinase (UBP12-13)
Schrenkiella parvula, MapMan bin assignment (PLAZA 5.0)

Identifier: 14.6.2.3
Parent bin: DNA damage response > nucleotide excision repair (NER) > transcription-coupled nucleotide excision repair (TC-NER)

Genes assigned to this bin (2):
- Sp3g10120
- Sp6g36260
